Aminoacyl-tRNA biosynthesis - Fructilactobacillus myrtifloralis
KEGG pathway fmt00970
Organism: Fructilactobacillus myrtifloralis (Prokaryotes > Bacteria > Bacilli > Fructilactobacillus)
Projected from a reference pathway through KEGG orthologs, so not all of it need apply to this organism.
Only part of this genome's gene assignments is listed here.
Class: Genetic Information Processing > Translation

[Reactions]
  L-Tyrosine => L-Tyrosyl-tRNA(Tyr). ATP + L-Tyrosine + tRNA(Tyr) <=> AMP + Diphosphate + L-Tyrosyl-tRNA(Tyr) (R02918, EC 6.1.1.1). Catalysed by tyrosyl-tRNA synthetase: tyrS (M3M35_03825).
  L-Alanine => L-Alanyl-tRNA. ATP + L-Alanine + tRNA(Ala) <=> AMP + Diphosphate + L-Alanyl-tRNA (R03038, EC 6.1.1.7). Catalysed by alanyl-tRNA synthetase: alaS (M3M35_00465).
  L-Arginine => L-Arginyl-tRNA(Arg). ATP + L-Arginine + tRNA(Arg) <=> AMP + Diphosphate + L-Arginyl-tRNA(Arg) (R03646, EC 6.1.1.19). Catalysed by arginyl-tRNA synthetase: argS (M3M35_00740).
  L-Asparagine => L-Asparaginyl-tRNA(Asn). ATP + L-Asparagine + tRNA(Asn) <=> AMP + Diphosphate + L-Asparaginyl-tRNA(Asn) (R03648, EC 6.1.1.22). Catalysed by asparaginyl-tRNA synthetase: asnS (M3M35_06775).
  L-Asparaginyl-tRNA(Asn) => L-Aspartyl-tRNA(Asn). L-Asparaginyl-tRNA(Asn) + L-Glutamate + Orthophosphate + ADP <=> L-Aspartyl-tRNA(Asn) + L-Glutamine + ATP + H2O (R04212, EC 6.3.5.6). Catalysed by aspartyl-tRNA(Asn)/glutamyl-tRNA(Gln) amidotransferase subunit A: gatA (M3M35_02880); aspartyl-tRNA(Asn)/glutamyl-tRNA(Gln) amidotransferase subunit B: gatB (M3M35_02875); aspartyl-tRNA(Asn)/glutamyl-tRNA(Gln) amidotransferase subunit C: gatC (M3M35_02885).
  L-Cysteine => L-Cysteinyl-tRNA(Cys). ATP + L-Cysteine + tRNA(Cys) <=> AMP + Diphosphate + L-Cysteinyl-tRNA(Cys) (R03650, EC 6.1.1.16). Catalysed by cysteinyl-tRNA synthetase: cysS (M3M35_06340).
  L-Glutamate => L-Glutamyl-tRNA(Gln). ATP + L-Glutamate + tRNA(Gln) <=> AMP + Diphosphate + L-Glutamyl-tRNA(Gln) (R03651, EC 6.1.1.24). Catalysed by nondiscriminating glutamyl-tRNA synthetase: gltX (M3M35_06335).
  Glutaminyl-tRNA => L-Glutamyl-tRNA(Gln). Glutaminyl-tRNA + L-Glutamate + Orthophosphate + ADP <=> L-Glutamyl-tRNA(Gln) + L-Glutamine + ATP + H2O (R03905, EC 6.3.5.7). Catalysed by aspartyl-tRNA(Asn)/glutamyl-tRNA(Gln) amidotransferase subunit A: gatA; aspartyl-tRNA(Asn)/glutamyl-tRNA(Gln) amidotransferase subunit B: gatB; aspartyl-tRNA(Asn)/glutamyl-tRNA(Gln) amidotransferase subunit C: gatC.
  Glycine => Glycyl-tRNA(Gly). ATP + Glycine + tRNA(Gly) <=> AMP + Diphosphate + Glycyl-tRNA(Gly) (R03654, EC 6.1.1.14). Catalysed by glycyl-tRNA synthetase alpha chain: glyQ (M3M35_01630); glycyl-tRNA synthetase beta chain: glyS (M3M35_01625).
  L-Histidine => L-Histidyl-tRNA(His). ATP + L-Histidine + tRNA(His) <=> AMP + Diphosphate + L-Histidyl-tRNA(His) (R03655, EC 6.1.1.21). Catalysed by histidyl-tRNA synthetase: hisS (M3M35_05240).
  L-Isoleucine => L-Isoleucyl-tRNA(Ile). ATP + L-Isoleucine + tRNA(Ile) <=> AMP + Diphosphate + L-Isoleucyl-tRNA(Ile) (R03656, EC 6.1.1.5). Catalysed by isoleucyl-tRNA synthetase: ileS (M3M35_02300).
  L-Leucine => L-Leucyl-tRNA. ATP + L-Leucine + tRNA(Leu) <=> AMP + Diphosphate + L-Leucyl-tRNA (R03657, EC 6.1.1.4). Catalysed by leucyl-tRNA synthetase: leuS (M3M35_01980).
  L-Lysine => L-Lysyl-tRNA. ATP + L-Lysine + tRNA(Lys) <=> AMP + Diphosphate + L-Lysyl-tRNA (R03658, EC 6.1.1.6). Catalysed by lysyl-tRNA synthetase, class II: lysS (M3M35_06215).
  L-Methionine => L-Methionyl-tRNA. ATP + L-Methionine + tRNA(Met) <=> AMP + Diphosphate + L-Methionyl-tRNA (R03659, EC 6.1.1.10). Catalysed by methionyl-tRNA synthetase: metG (M3M35_06035).
  L-Methionyl-tRNA + 10-Formyltetrahydrofolate <=> Tetrahydrofolate + N-Formylmethionyl-tRNA (R03940, EC 2.1.2.9). Catalysed by methionyl-tRNA formyltransferase: fmt (M3M35_01105).
  L-Phenylalanine => L-Phenylalanyl-tRNA(Phe). ATP + L-Phenylalanine + tRNA(Phe) <=> AMP + Diphosphate + L-Phenylalanyl-tRNA(Phe) (R03660, EC 6.1.1.20). Catalysed by phenylalanyl-tRNA synthetase alpha chain: pheS (M3M35_00950); phenylalanyl-tRNA synthetase beta chain: pheT (M3M35_00955).
  L-Serine => L-Seryl-tRNA(Ser). ATP + L-Serine + tRNA(Ser) <=> AMP + Diphosphate + L-Seryl-tRNA(Ser) (R03662, EC 6.1.1.11). Catalysed by seryl-tRNA synthetase: serS (M3M35_03260).
  L-Threonine => L-Threonyl-tRNA(Thr). ATP + L-Threonine + tRNA(Thr) <=> AMP + Diphosphate + L-Threonyl-tRNA(Thr) (R03663, EC 6.1.1.3). Catalysed by threonyl-tRNA synthetase: thrS (M3M35_00850).
  L-Tryptophan => L-Tryptophanyl-tRNA(Trp). ATP + L-Tryptophan + tRNA(Trp) <=> AMP + Diphosphate + L-Tryptophanyl-tRNA(Trp) (R03664, EC 6.1.1.2). Catalysed by tryptophanyl-tRNA synthetase: trpS (M3M35_06005).
  L-Valine => L-Valyl-tRNA(Val). ATP + L-Valine + tRNA(Val) <=> AMP + Diphosphate + L-Valyl-tRNA(Val) (R03665, EC 6.1.1.9). Catalysed by valyl-tRNA synthetase: M3M35_00355.
  L-Aspartate => L-Aspartyl-tRNA(Asp). tRNA(Asp) + L-Aspartate + ATP <=> L-Aspartyl-tRNA(Asp) + Diphosphate + AMP (R05577, EC 6.1.1.12). Catalysed by aspartyl-tRNA synthetase: aspS (M3M35_01685).
  L-Glutamate => L-Glutamyl-tRNA(Glu). tRNA(Glu) + L-Glutamate + ATP <=> L-Glutamyl-tRNA(Glu) + Diphosphate + AMP (R05578, EC 6.1.1.24). Catalysed by nondiscriminating glutamyl-tRNA synthetase: gltX.
  L-Serine => L-Seryl-tRNA(Sec). ATP + L-Serine + tRNA(Sec) <=> AMP + Diphosphate + L-Seryl-tRNA(Sec) (R08218, EC 6.1.1.11). Catalysed by seryl-tRNA synthetase: serS.

[Other genes on the map]
  M3M35_02545: tRNA-Ala [K14218]
  M3M35_04960: tRNA-Ala [K14218]
  M3M35_01020: tRNA-Arg [K14219]
  M3M35_02505: tRNA-Arg [K14219]
  M3M35_02745: tRNA-Arg [K14219]
  M3M35_03175: tRNA-Arg [K14219]
  M3M35_06670: tRNA-Arg [K14219]
  M3M35_00630: tRNA-Asn [K14220]
  M3M35_05810: tRNA-Asn [K14220]
  M3M35_06240: tRNA-Asn [K14220]
  M3M35_00650: tRNA-Asp [K14221]
  M3M35_02440: tRNA-Asp [K14221]
  M3M35_02475: tRNA-Asp [K14221]
  M3M35_00675: tRNA-Cys [K14222]
  M3M35_00115: tRNA-Gln [K14223]
  M3M35_06270: tRNA-Gln [K14223]
  M3M35_00110: tRNA-Glu [K14224]
  M3M35_00640: tRNA-Glu [K14224]
  M3M35_02450: tRNA-Glu [K14224]
  M3M35_00735: tRNA-Gly [K14225]
  M3M35_02465: tRNA-Gly [K14225]
  M3M35_02515: tRNA-Gly [K14225]
  M3M35_03185: tRNA-Gly [K14225]
  M3M35_00670: tRNA-His [K14226]
  M3M35_02460: tRNA-Ile [K14227]
  M3M35_02550: tRNA-Ile [K14227]
  M3M35_04955: tRNA-Ile [K14227]
  M3M35_00680: tRNA-Leu [K14228]
  M3M35_00705: tRNA-Leu [K14228]
  M3M35_02510: tRNA-Leu [K14228]
  M3M35_03180: tRNA-Leu [K14228]
  M3M35_03195: tRNA-Leu [K14228]
  M3M35_06300: tRNA-Leu [K14228]
  M3M35_02525: tRNA-Lys [K14229]
  M3M35_03200: tRNA-Lys [K14229]
  M3M35_03865: tRNA-Lys [K14229]
  M3M35_04880: tRNA-Lys [K14229]
  M3M35_02445: tRNA-Met [K14230]
  M3M35_02480: tRNA-Met [K14230]
  M3M35_02490: tRNA-Ile [K14230]
  M3M35_02495: tRNA-Met [K14230]
  M3M35_00655: tRNA-Phe [K14231]
  M3M35_02470: tRNA-Phe [K14231]
  M3M35_02500: tRNA-Pro [K14232]
  M3M35_03170: tRNA-Pro [K14232]
  M3M35_05690: tRNA-Pro [K14232]
  M3M35_00635: tRNA-Ser [K14233]
  M3M35_02065: tRNA-Ser [K14233]
  M3M35_02455: tRNA-Ser [K14233]
  M3M35_02485: tRNA-Ser [K14233]
  M3M35_02520: tRNA-Thr [K14234]
  M3M35_03190: tRNA-Thr [K14234]
  M3M35_05990: tRNA-Thr [K14234]
  M3M35_06245: tRNA-Thr [K14234]
  M3M35_00665: tRNA-Trp [K14235]
  M3M35_00660: tRNA-Tyr [K14236]
  M3M35_06265: tRNA-Tyr [K14236]
  M3M35_00645: tRNA-Val [K14237]
  M3M35_02530: tRNA-Val [K14237]
  M3M35_03205: tRNA-Val [K14237]
